Organism: Rhizophagus irregularis. Proteins placed by automatic annotation (unreviewed entries).

Sub-pathway: phosphatidylglycerol from CDP-diacylglycerol
Step 1 of 2: CDP-diacylglycerol--glycerol-3-phosphate 1-phosphatidyltransferase (EC 2.7.8.5). Genes: RhiirA4_507802 (A0A2I1G8H6)
  a CDP-1,2-diacyl-sn-glycerol + sn-glycerol 3-phosphate = a 1,2-diacyl-sn-glycero-3-phospho-(1'-sn-glycero-3'-phosphate) + CMP + H(+) [RHEA:12593]

Pathway: phosphatidylglycerol biosynthesis (phospholipid metabolism) in Rhizophagus irregularis.
